IMP biosynthesis via salvage pathway in Runella aurantiaca

Class: Purine metabolism. Proteins placed by automatic annotation (unreviewed entries).

Sub-pathway: IMP from hypoxanthine
Step 1 of 1: hypoxanthine phosphoribosyltransferase (EC 2.4.2.8). Genes: hpt (DVG78_20475, A0A369IBW0)
  GMP + diphosphate = guanine + 5-phospho-alpha-D-ribose 1-diphosphate [RHEA:25424]
  IMP + diphosphate = hypoxanthine + 5-phospho-alpha-D-ribose 1-diphosphate [RHEA:17973]
